Path2Models BMID000000141975: Isoquinoline alkaloid biosynthesis
Organism: Pseudogulbenkiania sp. (strain NH8B)
2 reactions and 5 genes.
The model assigns no subsystems; reactions are grouped by the KEGG pathway of their KEGG reaction, so a group may be only a fragment of its pathway. Arrows are two-way because the pipeline did not curate directions.

- 2-oxoglutarate + L-tyrosine zwitterion ⇌ 3-(4-hydroxyphenyl)pyruvate + L-glutamate in the intracellular. L-tyrosine:2-oxoglutarate aminotransferase (EC 2.6.1.1, 2.6.1.5, 2.6.1.57, 2.6.1.9), encoded by NH8B_3762 or NH8B_3832 or NH8B_4017 or NH8B_1478 or NH8B_2658. KEGG R00734.
- H(+) + H2O + dioxygen + L-tyrosine zwitterion ⇌ H(+) + NH4(+) + 3-(4-hydroxyphenyl)pyruvate + hydrogen peroxide in the intracellular. L-Tyrosine:oxygen oxidoreductase (deaminating) (EC 1.4.3.2), encoded by NH8B_1478 or NH8B_2658 or NH8B_3762 or NH8B_3832 or NH8B_4017. KEGG R00729.